One subsystem of EMBL GEMs Nocardiopsis alkaliphila YIM 80379, a genome-scale metabolic model of Nocardiopsis alkaliphila YIM 80379: 9 reactions and 9 genes.
The model file names no subsystems; reactions are grouped by the subsystem or pathway that their identifiers have in BiGG, VMH, KEGG or MetaCyc, so a group may be only a fragment of its pathway.

reaction | equation | compartment | EC | gene rule | PMID
D-serine dehydrogenase | Nicotinamide adenine dinucleotide phosphate + D-Serine <-> 2-Aminomalonate semialdehyde + H+ + Nicotinamide adenine dinucleotide phosphate - reduced | cytosol | - | WP_017603195.1 | -
L-serine dehydrogenase | Nicotinamide adenine dinucleotide phosphate + L-Serine <-> 2-Aminomalonate semialdehyde + H+ + Nicotinamide adenine dinucleotide phosphate - reduced | cytosol | 1.1.1.276 | WP_017603195.1 | -
Glycerate kinase | ATP + (R)-Glycerate -> D-Glycerate 2-phosphate + ADP + H+ | cytosol | 2.7.1.31 | WP_017603618.1 | -
Phosphoglycerate dehydrogenase | 3-Phospho-D-glycerate + Nicotinamide adenine dinucleotide -> 3-Phosphohydroxypyruvate + H+ + Nicotinamide adenine dinucleotide - reduced | cytosol | 1.1.1.95 | WP_017605368.1 | -
Phosphoserine transaminase | 3-Phosphohydroxypyruvate + L-Glutamate -> 2-Oxoglutarate + O-Phospho-L-serine | cytosol | 2.6.1.52 | WP_026117372.1 | -
Phosphoserine phosphatase (L-serine) | H2O + O-Phospho-L-serine -> Phosphate + L-Serine | cytosol | 3.1.3.3 | WP_017603134.1 or WP_026117985.1 | -
Glycine hydroxymethyltransferase, reversible | L-Serine + 5,6,7,8-Tetrahydrofolate <-> Glycine + H2O + 5,10-Methylenetetrahydrofolate | cytosol | 2.1.2.1 | WP_017605742.1 | -
Glycine C-acetyltransferase | Acetyl-CoA + Glycine <-> L-2-Amino-3-oxobutanoate + Coenzyme A | cytosol | 2.3.1.37 | - | -
L-serine deaminase | L-Serine -> Ammonium + Pyruvate | cytosol | 4.3.1.19 | WP_017605741.1 or WP_026117242.1 | -

Genes: WP_017603195.1, WP_017605742.1, WP_017603618.1, WP_017605368.1, WP_026117372.1, WP_017603134.1, WP_026117985.1, WP_017605741.1, WP_026117242.1

Subsystem: Glycine and Serine Metabolism